Organism: Shimia litoralis. Proteins placed by automatic annotation (unreviewed entries).

Sub-pathway: GDP-L-fucose from GDP-alpha-D-mannose
Step 2 of 2: GDP-L-fucose synthase (EC 1.1.1.271). Genes: fcl (FAP39_13340, A0A4U7MXV7)
  GDP-beta-L-fucose + NADP(+) = GDP-4-dehydro-alpha-D-rhamnose + NADPH + H(+) [RHEA:18885]

Pathway: GDP-L-fucose biosynthesis via de novo pathway (nucleotide-sugar biosynthesis) in Shimia litoralis.
